Pentose and glucuronate interconversions in unclassified Clostridium (metagenomic species pangenome msp_1479)
Subsystem of Gut microbiome atlas model msp_1479, a genome-scale metabolic model of unclassified Clostridium (metagenomic species pangenome msp_1479). It holds 11 reactions.
The model file names no subsystems; reactions are grouped by the subsystem or pathway that their identifiers have in BiGG, VMH, KEGG or MetaCyc, so a group may be only a fragment of its pathway.

- H2O + NADP + 2,5-Dioxopentanoate → NADPH + 2-Oxoglutarate + 2 H+ in the cytosol. 2,5-dioxopentanoate:NADP+ 5-oxidoreductase (EC 1.2.1.26), no gene assigned.
- UTP + Glucose-1-phosphate ⇌ PPi + UDP-glucose in the cytosol. UTP:alpha-D-glucose-1-phosphate uridylyltransferase (EC 2.7.7.9), no gene assigned.
- ATP + D-Ribulose → ADP + D-Ribulose5-phosphate in the cytosol. ATP:D-ribulose 5-phosphotransferase (EC 2.7.1.16, 2.7.1.47), no gene assigned.
- NADH + H+ + 2,5-Diketo-3-deoxy-D-gluconate → NAD + 2-keto-3-deoxygluconate in the cytosol. 2-Dehydro-3-deoxy-D-gluconate:NAD+ 5-oxidoreductase (EC 1.1.1.125, 1.1.1.127), no gene assigned.
- ATP + D-Lyxulose → ADP + D-Xylulose5-phosphate in the cytosol. ATP:D-xylulose 5-phosphotransferase (EC 2.7.1.17), no gene assigned.
- L-Arabinose ⇌ L-Ribulose in the cytosol. L-Arabinose ketol-isomerase (EC 5.3.1.4), no gene assigned.
- ATP + L-Ribulose → ADP + L-ribulose-5-phosphate in the cytosol. ATP:L-ribulose 5-phosphotransferase (EC 2.7.1.16), no gene assigned.
- ATP + L-Lyxulose ⇌ ADP + L-Xylulose 1-phosphate in the cytosol. ATP:L-rhamnulose 1-phosphotransferase (EC 2.7.1.5), no gene assigned.
- D-Mannonate → H2O + 2-keto-3-deoxygluconate in the cytosol. D-mannonate hydro-lyase (EC 4.2.1.8), no gene assigned.
- H2O + Glucuronide → Alcohol + Glucuronate in the cytosol. beta-D-Glucuronoside glucuronosohydrolase (EC 3.2.1.31), no gene assigned.
- Glucuronate ⇌ D-Fructuronate in the cytosol. D-Glucuronate ketol-isomerase (EC 5.3.1.12), no gene assigned.